Triacylglycerol biosynthesis in Oryza glaberrima

Class: Glycerolipid metabolism. Proteins placed by automatic annotation (unreviewed entries).

Member: diacylglycerol O-acyltransferase (EC 2.3.1.20); long-chain-alcohol O-fatty-acyltransferase (EC 2.3.1.75). Genes: ORGLA01G0217900 (I1NQN9), LOC127774802 (I1PXT4)
  an acyl-CoA + a 1,2-diacyl-sn-glycerol = a triacyl-sn-glycerol + CoA [RHEA:10868]
  a long chain fatty alcohol + a fatty acyl-CoA = a long-chain alcohol wax ester + CoA [RHEA:38443]
Other members. Genes: LOC127774148 (I1PT66), LOC127777509 (I1Q335)
